Organism: Melioribacter roseus P3M-2. Proteins placed by automatic annotation (unreviewed entries).

Sub-pathway: spermidine from putrescine
Step 1 of 1: spermidine synthase (EC 2.5.1.16). Genes: speH (MROS_1669, I7A139)
  S-adenosyl 3-(methylsulfanyl)propylamine + putrescine = S-methyl-5'-thioadenosine + spermidine + H(+) [RHEA:12721]

Pathway: spermidine biosynthesis (amine and polyamine biosynthesis) in Melioribacter roseus P3M-2.
